Organism: Puniceibacterium antarcticum. Proteins placed by automatic annotation (unreviewed entries).

Other members. Genes: efp (P775_17385, A0A2G8RB75)

Pathway: polypeptide chain elongation (protein biosynthesis) in Puniceibacterium antarcticum.
